One subsystem of AGORA2 Tropheryma whipplei TW08 27, a genome-scale metabolic model of Tropheryma whipplei TW08 27, version 2.01: 4 reactions and 3 genes.

- Acetyl-CoA + Carboxybiotin-carboxyl-carrier protein → Holocarboxylase (biotin covalent bound to Lys residue of apoC) + Malonyl-CoA in the cytosol. Acetyl-CoA:carbon-dioxide ligase (ADP-forming) (EC 6.4.1.2), encoded by TW_RS00130 and TW_RS00130. MetaNetX MNXR48676.
- (R)-Acetoin ⇌ (S)-Acetoin in the cytosol. (R)-Acetoin racemase, encoded by TW_RS02200 or TW_RS02200.
- D-Glyceraldehyde + H+ + NADH ⇌ Glycerol + NAD+ in the cytosol. alcohol dehydrogenase (glycerol) (EC 1.1.1.1), encoded by TW_RS02375 or TW_RS02375. MetaNetX MNXR68334.
- H2O + methylglyoxal + NAD+ ⇌ 2 H+ + NADH + Pyruvate in the cytosol. pyruvaldehyde NAD oxidoreductase, no gene assigned. MetaNetX MNXR10051.

Genes: TW_RS00130, TW_RS02200, TW_RS02375

Subsystem: Pyruvate metabolism